MapMan bin: Cell wall organisation > cell wall proteins > hydroxyproline-rich glycoprotein activities > arabinogalactan-protein activities > arabinogalactan protein glycosylation > hydroxyproline-O-galactosyltransferase (HPGT)
Species: Manihot esculenta
Database: MapMan bin assignment (MapMan store resource 540)
Identifier: 21.4.1.1.5.2
Parent bin: Cell wall organisation > cell wall proteins > hydroxyproline-rich glycoprotein activities > arabinogalactan-protein activities > arabinogalactan protein glycosylation

Genes assigned to this bin (3):
- LOC110612283 (hydroxyproline O-galactosyltransferase HPGT3)
- manes.01g048500
- LOC110604115 (hydroxyproline O-galactosyltransferase HPGT1)
